Reactions with no subsystem in Rhodotorula sp.
Subsystem of Rhodotorula sp. strain JG-1b (RamanLab/Metabolic-Modelling-of-the-ISS-Microbiome), a genome-scale metabolic model of Rhodotorula sp.. It holds 20 reactions and 20 genes.

reaction | equation | compartment | EC | gene rule | PMID
CERS2_-_26_c0: Ceramide 2 synthase 26C | Ceramide-1 Sphinganine:n-C26:0) + H+ + NADPH + O2 -> Ceramide 2 Sphinganinen C260OH + H2O + NADP | cytosol | - | RHOSPDRAFT_23370 | -
PLBP1I_-_SCe_e0: phospholipase B phosphatidylinositol yeast specific extracellular | H2O + 0.005 phosphatidyl 1D myo inositol yeast specific -> 0.02 Decanoate + 0.06 ddca + 0.5 sn-glycero-3-Phospho-1-inositol + H+ + 0.27 Palmitate + 0.17 hexadecenoate + 0.05 ocdca + 0.24 octadecenoate + 0.09 octadecadienoate n C182 + 0.1 Myristic acid | extracellular space | - | RHOSPDRAFT_31660 | -
rxn09490_c0: chitin synthase | UDP-N-acetyl-D-galactosamine -> Chitin + H+ + UDP | cytosol | - | RHOSPDRAFT_36477 and RHOSPDRAFT_29710 | -
rxn13218_c0: trans-aconitate 3-methyltransferase | trans-Aconitate + S-Adenosyl-L-methionine -> E-3-carboxyl-2-pentenedioate 5-methyl ester + S-Adenosyl-homocysteine | cytosol | - | RHOSPDRAFT_36442 | -
rxn09522_m0: succinate dehydrogenase (ubiquinone-6), mitochondrial | FADH2 + Ubiquinone-6 <-> FAD + Ubiquinol-6 | m0 | - | RHOSPDRAFT_35386 and RHOSPDRAFT_37309 and RHOSPDRAFT_29260 and RHOSPDRAFT_34291 | -
rxn09464_z6: Fatty acid oxidation (double bonds on odd num. carbon), peroxisomal | 8 CoA + 8 H2O + 8 NAD + 6 O2 + Octadecynoyl-CoA -> 9 Acetyl-CoA + 8 H+ + 6 H2O2 + 8 NADH | z6 | - | RHOSPDRAFT_35969 and RHOSPDRAFT_30392 and RHOSPDRAFT_35785 and RHOSPDRAFT_31323 | -
PETOHM_-_SC_c0: phosphatidylethanolamine N methyltransferase yeast specific | S-Adenosyl-L-methionine + 0.01 psetha_BS -> S-Adenosyl-homocysteine + H+ + 0.01 Phosphatidyl-N-methylethanolamine | cytosol | - | RHOSPDRAFT_18202 | -
PLBPC_-_SC_c0: phospholipase B phosphatidylcholine yeast specific | H2O + 0.005 Lecithin -> 0.02 Decanoate + 0.06 ddca + 0.5 Glycerophosphocholine + H+ + 0.27 Palmitate + 0.17 hexadecenoate + 0.05 ocdca + 0.24 octadecenoate + 0.09 octadecadienoate n C182 + 0.1 Myristic acid | cytosol | - | RHOSPDRAFT_14195 | -
PLBPC_-_SCe_e0: phospholipase B phosphatidylcholine yeast specific extracellular | H2O + 0.005 Lecithin -> 0.02 Decanoate + 0.06 ddca + 0.5 Glycerophosphocholine + H+ + 0.27 Palmitate + 0.17 hexadecenoate + 0.05 ocdca + 0.24 octadecenoate + 0.09 octadecadienoate n C182 + 0.1 Myristic acid | extracellular space | - | RHOSPDRAFT_31660 | -
CERS2_-_24_c0: Ceramide 2 synthase 24C | Ceramide-1 Sphinganine:n-C24:0) + H+ + NADPH + O2 -> Ceramide 2 Sphinganinen C240OH + H2O + NADP | cytosol | - | RHOSPDRAFT_23370 | -
rxn09608_c0: Ceramide-1 hydroxylase (26C) | Ceramide-1 Sphinganine:n-C26:0) + H+ + NADPH + O2 -> Ceramide-2 Phytosphingosine:n-C26:0) + H2O + NADP | cytosol | - | RHOSPDRAFT_31880 | -
rxn09466_z6: Fatty acid oxidation (double bonds on even num. carbon), peroxisomal | 8 CoA + 8 H2O + 8 NAD + 2 NADPH + 8 O2 + Octadecynoyl-CoA -> 9 Acetyl-CoA + 6 H+ + 8 H2O2 + 8 NADH + 2 NADP | z6 | - | RHOSPDRAFT_30392 and RHOSPDRAFT_35969 and RHOSPDRAFT_29246 and RHOSPDRAFT_31323 and RHOSPDRAFT_35785 | -
rxn09609_c0: Ceramide-1 hydroxylase (24C) | Ceramide-1 Sphinganine:n-C24:0) + H+ + NADPH + O2 -> Ceramide-2 Phytosphingosine:n-C24:0) + H2O + NADP | cytosol | - | RHOSPDRAFT_31880 | -
rxn09465_z6: Fatty acid oxidation (double bond on even and odd num. carbon), peroxisomal | 8 CoA + 8 H2O + 8 NAD + NADPH + 7 O2 + Octadecynoyl-CoA -> 9 Acetyl-CoA + 7 H+ + 7 H2O2 + 8 NADH + NADP | z6 | - | RHOSPDRAFT_30392 and RHOSPDRAFT_35969 and RHOSPDRAFT_29246 and RHOSPDRAFT_31323 and RHOSPDRAFT_35785 | -
rxn12933_c0: [Acyl-carrier-protein] acetyltransferase | Dodecanoyl-ACP + CoA -> Lauroyl-CoA + ACP | cytosol | - | - | -
AGAT_-_SC_c0: 1 Acyl glycerol 3 phosphate acyltransferase yeast specific | 0.01 Acyl-sn-glycerol 3-phosphate + 0.02 Decanoyl-CoA + 0.06 Lauroyl-CoA + 0.17 Hexadecenoyl-CoA + 0.09 Octadecynoyl-CoA + 0.24 Octadecenoyl-CoA + 0.27 Palmitoyl-CoA + 0.05 strcoa + 0.1 Myristoyl-CoA -> CoA + 0.01 Phosphatidate, yeast-specific | cytosol | - | RHOSPDRAFT_9606 | -
bio1_biomass: biomass SC5 notrace (R biomass SC5 notrace) | 1.1348 1,3-beta-Glucan + 0.4588 L-Alanine + 0.046 AMP + 0.1607 L-Arginine + 0.1017 L-Asparagine + 0.2975 L-Aspartate + 59.276 ATP + 0.0447 CMP + 0.0066 L-Cysteine + 0.0036 dAMP + 0.0024 dCMP + 0.0024 dGMP + 0.0036 dTMP + 0.0007 Ergosterol + 0.1054 L-Glutamine + 0.3018 L-Glutamate + 0.2904 Glycine + 0.5185 Glycogen + 0.046 GMP + 59.276 H2O + 0.0663 L-Histidine + 0.1927 L-Isoleucine + 0.2964 L-Leucine + 0.2862 L-Lysine + 0.8079 Mannan + 0.0507 L-Methionine + 6e-06 Phosphatidate, yeast-specific + 6e-05 Lecithin + 4.5e-05 psetha_BS + 0.1339 L-Phenylalanine + 0.1647 L-Proline + 1.7e-05 ps_BS + 5.3e-05 phosphatidyl 1D myo inositol yeast specific + 0.00099 Riboflavin + 0.1854 L-Serine + 0.02 Sulfate + 0.1914 L-Threonine + 0.0234 TRHL + 6.6e-05 Triglyceride + 0.0284 L-Tryptophan + 0.102 L-Tyrosine + 0.0599 UMP + 0.2646 L-Valine + 0.0015 Zymosterol -> 59.276 ADP + 58.7 H+ + 59.305 Phosphate | cytosol | - | - | -
GAT1_-_SC_c0: glycerol 3 phosphate acyltransferase glycerol 3 phosphate yeast specific | 0.02 Decanoyl-CoA + 0.06 Lauroyl-CoA + Glycerol-3-phosphate + 0.17 Hexadecenoyl-CoA + 0.09 Octadecynoyl-CoA + 0.24 Octadecenoyl-CoA + 0.27 Palmitoyl-CoA + 0.05 strcoa + 0.1 Myristoyl-CoA -> 0.01 Acyl-sn-glycerol 3-phosphate + CoA | cytosol | - | RHOSPDRAFT_10590 | -
rxn05926_c0: Acyl-CoA:L-carnitine O-palmitoyltransferase | Glycerol + 3 Acyl-CoA -> 3 H+ + 3 CoA + Triglyceride | cytosol | 2.3.1.21 | - | -
TAGL_-_SC_c0: Triacylglycerol lipase yeast specific | H2O + 0.01 Triglyceride -> 0.01 1,2-Diacylglycerol, yeast-specific + 0.02 Decanoate + 0.06 ddca + H+ + 0.27 Palmitate + 0.17 hexadecenoate + 0.05 ocdca + 0.24 octadecenoate + 0.09 octadecadienoate n C182 + 0.1 Myristic acid | cytosol | - | RHOSPDRAFT_13905 | -